# Fatty acid degradation - Streptomyces xiamenensis
KEGG pathway sxi00071
Organism: Streptomyces xiamenensis (Prokaryotes > Bacteria > Actinomycetota > Streptomyces)
Derived from the reference map by orthology, which does not show that the pathway is active here.
Class: Metabolism > Lipid metabolism

[beta-Oxidation (module M00087, partly present)]
(1) Palmitoyl-CoA => trans-Hexadec-2-enoyl-CoA. Palmitoyl-CoA + FAD <=> trans-Hexadec-2-enoyl-CoA + FADH2 (R01279, EC 1.3.3.6). Catalysed by acyl-CoA oxidase: SXIM_48620.
(2) trans-Hexadec-2-enoyl-CoA <=> (S)-3-Hydroxyhexadecanoyl-CoA. (S)-3-Hydroxyhexadecanoyl-CoA <=> trans-Hexadec-2-enoyl-CoA + H2O (R04738, EC 4.2.1.17). Catalysed by enoyl-CoA hydratase: SXIM_42670.
(3) (S)-3-Hydroxyhexadecanoyl-CoA <=> 3-Oxopalmitoyl-CoA. Reaction R04737. No gene is listed for this step.
(4) 3-Oxopalmitoyl-CoA <=> Tetradecanoyl-CoA + Acetyl-CoA. Tetradecanoyl-CoA + Acetyl-CoA <=> CoA + 3-Oxopalmitoyl-CoA (R03991, EC 2.3.1.16). Catalysed by acetyl-CoA acyltransferase: SXIM_46510.
(5) Tetradecanoyl-CoA => trans-Tetradec-2-enoyl-CoA. Tetradecanoyl-CoA + FAD <=> trans-Tetradec-2-enoyl-CoA + FADH2 (R03990, EC 1.3.3.6). Catalysed by acyl-CoA oxidase: SXIM_48620.
(6) trans-Tetradec-2-enoyl-CoA <=> (S)-3-Hydroxytetradecanoyl-CoA. (S)-3-Hydroxytetradecanoyl-CoA <=> trans-Tetradec-2-enoyl-CoA + H2O (R04740, EC 4.2.1.17). Catalysed by enoyl-CoA hydratase: SXIM_42670.
(7) (S)-3-Hydroxytetradecanoyl-CoA <=> 3-Oxotetradecanoyl-CoA. Reaction R04739. No gene is listed for this step.
(8) 3-Oxotetradecanoyl-CoA <=> Lauroyl-CoA + Acetyl-CoA. Lauroyl-CoA + Acetyl-CoA <=> CoA + 3-Oxotetradecanoyl-CoA (R03858, EC 2.3.1.16). Catalysed by acetyl-CoA acyltransferase: SXIM_46510.
(9) Lauroyl-CoA => 2-trans-Dodecenoyl-CoA. Lauroyl-CoA + FAD <=> 2-trans-Dodecenoyl-CoA + FADH2 (R03857, EC 1.3.3.6). Catalysed by acyl-CoA oxidase: SXIM_48620.
(10) 2-trans-Dodecenoyl-CoA <=> (S)-3-Hydroxydodecanoyl-CoA. (S)-3-Hydroxydodecanoyl-CoA <=> 2-trans-Dodecenoyl-CoA + H2O (R04170, EC 4.2.1.17). Catalysed by enoyl-CoA hydratase: SXIM_42670.
(11) (S)-3-Hydroxydodecanoyl-CoA <=> 3-Oxododecanoyl-CoA. Reaction R04741. No gene is listed for this step.
(12) 3-Oxododecanoyl-CoA <=> Decanoyl-CoA + Acetyl-CoA. Decanoyl-CoA + Acetyl-CoA <=> CoA + 3-Oxododecanoyl-CoA (R04742, EC 2.3.1.16). Catalysed by acetyl-CoA acyltransferase: SXIM_46510.
(13) Decanoyl-CoA => trans-Dec-2-enoyl-CoA. Decanoyl-CoA + FAD <=> trans-Dec-2-enoyl-CoA + FADH2 (R04754, EC 1.3.3.6). Catalysed by acyl-CoA oxidase: SXIM_48620.
(14) trans-Dec-2-enoyl-CoA <=> (S)-Hydroxydecanoyl-CoA. (S)-Hydroxydecanoyl-CoA <=> trans-Dec-2-enoyl-CoA + H2O (R04744, EC 4.2.1.17). Catalysed by enoyl-CoA hydratase: SXIM_42670.
(15) (S)-Hydroxydecanoyl-CoA <=> 3-Oxodecanoyl-CoA. Reaction R04743. No gene is listed for this step.
(16) 3-Oxodecanoyl-CoA <=> Octanoyl-CoA + Acetyl-CoA. Octanoyl-CoA + Acetyl-CoA <=> CoA + 3-Oxodecanoyl-CoA (R03778, EC 2.3.1.16). Catalysed by acetyl-CoA acyltransferase: SXIM_46510.
(17) Octanoyl-CoA => trans-Oct-2-enoyl-CoA. Octanoyl-CoA + FAD <=> trans-Oct-2-enoyl-CoA + FADH2 (R03777, EC 1.3.3.6). Catalysed by acyl-CoA oxidase: SXIM_48620.
(18) trans-Oct-2-enoyl-CoA <=> (S)-3-Hydroxyoctanoyl-CoA. (S)-3-Hydroxyoctanoyl-CoA <=> trans-Oct-2-enoyl-CoA + H2O (R04746, EC 4.2.1.17). Catalysed by enoyl-CoA hydratase: SXIM_42670.
(19) (S)-3-Hydroxyoctanoyl-CoA <=> 3-Oxooctanoyl-CoA. Reaction R04745. No gene is listed for this step.
(20) 3-Oxooctanoyl-CoA <=> Hexanoyl-CoA + Acetyl-CoA. Hexanoyl-CoA + Acetyl-CoA <=> CoA + 3-Oxooctanoyl-CoA (R04747, EC 2.3.1.16). Catalysed by acetyl-CoA acyltransferase: SXIM_46510.
(21) Hexanoyl-CoA => trans-Hex-2-enoyl-CoA. Hexanoyl-CoA + FAD <=> trans-Hex-2-enoyl-CoA + FADH2 (R04751, EC 1.3.3.6). Catalysed by acyl-CoA oxidase: SXIM_48620.
(22) trans-Hex-2-enoyl-CoA <=> (S)-Hydroxyhexanoyl-CoA. (S)-Hydroxyhexanoyl-CoA <=> trans-Hex-2-enoyl-CoA + H2O (R04749, EC 4.2.1.17). Catalysed by enoyl-CoA hydratase: SXIM_42670.
(23) (S)-Hydroxyhexanoyl-CoA <=> 3-Oxohexanoyl-CoA. Reaction R04748. No gene is listed for this step.
(24) 3-Oxohexanoyl-CoA <=> Butanoyl-CoA + Acetyl-CoA. Acetyl-CoA + Butanoyl-CoA <=> CoA + 3-Oxohexanoyl-CoA (R01177, EC 2.3.1.16, 2.3.1.9). Catalysed by acetyl-CoA C-acetyltransferase: SXIM_41850, SXIM_18670; acetyl-CoA acyltransferase: SXIM_46510.
(25) Butanoyl-CoA => Crotonoyl-CoA. Butanoyl-CoA + FAD <=> FADH2 + Crotonoyl-CoA (R01175, EC 1.3.3.6). Catalysed by acyl-CoA oxidase: SXIM_48620.
(26) Crotonoyl-CoA <=> (S)-3-Hydroxybutanoyl-CoA. (S)-3-Hydroxybutanoyl-CoA <=> Crotonoyl-CoA + H2O (R03026, EC 4.2.1.17). Catalysed by enoyl-CoA hydratase: SXIM_42670.
(27) (S)-3-Hydroxybutanoyl-CoA <=> Acetoacetyl-CoA. Reaction R01975. No gene is listed for this step.
(28) Acetoacetyl-CoA <=> Acetyl-CoA. 2 Acetyl-CoA <=> CoA + Acetoacetyl-CoA (R00238, EC 2.3.1.16, 2.3.1.9). Catalysed by acetyl-CoA C-acetyltransferase: SXIM_41850, SXIM_18670; acetyl-CoA acyltransferase: SXIM_46510.

[Further reactions]
Hexadecanoic acid <=> Palmitoyl-CoA. ATP + Hexadecanoic acid + CoA <=> AMP + Palmitoyl-CoA + Diphosphate (R01280, EC 6.2.1.3). Catalysed by long-chain-fatty-acid---CoA ligase: SXIM_30460, SXIM_15010, SXIM_22170, SXIM_48740.
Glutaryl-CoA => Crotonoyl-CoA. Glutaryl-CoA + FAD <=> FADH2 + Crotonoyl-CoA + CO2 (R02487, EC 1.3.8.6). Catalysed by glutaryl-CoA dehydrogenase: SXIM_07480.
Primary alcohol <=> Aldehyde. Primary alcohol + NAD+ <=> Aldehyde + NADH + H+ (R00623, EC 1.1.1.1). Catalysed by alcohol dehydrogenase, propanol-preferring: SXIM_09190, SXIM_43340.
Aldehyde <=> Fatty acid. Aldehyde + NAD+ + H2O <=> Fatty acid + NADH + H+ (R00631, EC 1.2.1.3). Catalysed by aldehyde dehydrogenase (NAD+): SXIM_35010, SXIM_01930.
Oxidized rubredoxin => Reduced rubredoxin. 2 Reduced rubredoxin + NAD+ + H+ <=> 2 Oxidized rubredoxin + NADH (R02000, EC 1.18.1.3). Catalysed by 3-phenylpropionate/trans-cinnamate dioxygenase ferredoxin reductase component: SXIM_14100, SXIM_10460.

[Modules complete in this genome]
beta-Oxidation, acyl-CoA synthesis (M00086)
